Gluconeogenesis in Blastopirellula marina DSM 3645

Class: Carbohydrate biosynthesis. Proteins placed by automatic annotation (unreviewed entries).

Member: glucose-6-phosphate isomerase (EC 5.3.1.9). Genes: pgi (DSM3645_10432, A3ZM27)
  alpha-D-glucose 6-phosphate = beta-D-fructose 6-phosphate [RHEA:11816]
Member: triose-phosphate isomerase (EC 5.3.1.1). Genes: tpiA (DSM3645_04585, A4A1G3)
  D-glyceraldehyde 3-phosphate = dihydroxyacetone phosphate [RHEA:18585]
Member: phosphoenolpyruvate carboxykinase (ATP) (EC 4.1.1.49). Genes: pckA (DSM3645_04445, A4A1D5)
  oxaloacetate + ATP = phosphoenolpyruvate + ADP + CO2 [RHEA:18617]
Member: pyruvate carboxylase (EC 6.4.1.1). Genes: DSM3645_29761 (A3ZXI2)
  hydrogencarbonate + pyruvate + ATP = oxaloacetate + ADP + phosphate + H(+) [RHEA:20844]
